One subsystem of EMBL GEMs Altererythrobacter troitsensis JCM 17037, a genome-scale metabolic model of Altererythrobacter troitsensis JCM 17037: 23 reactions and 20 genes.
The model file names no subsystems; reactions are grouped by the subsystem or pathway that their identifiers have in BiGG, VMH, KEGG or MetaCyc, so a group may be only a fragment of its pathway.

1. Adenylosuccinate synthase, EC 6.3.4.4
   L-Aspartate + GTP + IMP → N6-(1,2-Dicarboxyethyl)-AMP + GDP + 2 H+ + Phosphate  (cytosol)
   Genes: WP_057883848.1

2. Adenylsuccinate lyase, EC 4.3.2.2
   N6-(1,2-Dicarboxyethyl)-AMP ⇌ AMP + Fumarate  (cytosol)
   Genes: WP_057884124.1

3. Adenylosuccinate lyase, EC 4.3.2.2
   (S)-2-[5-Amino-1-(5-phospho-D-ribosyl)imidazole-4-carboxamido]succinate ⇌ 5-Amino-1-(5-Phospho-D-ribosyl)imidazole-4-carboxamide + Fumarate  (cytosol)
   Genes: WP_057884124.1

4. Phosphoribosylaminoimidazolecarboxamide formyltransferase, EC 2.1.2.3
   10-Formyltetrahydrofolate + 5-Amino-1-(5-Phospho-D-ribosyl)imidazole-4-carboxamide ⇌ 5-Formamido-1-(5-phospho-D-ribosyl)imidazole-4-carboxamide + 5,6,7,8-Tetrahydrofolate  (cytosol)
   Genes: WP_057882350.1

5. IMP cyclohydrolase, EC 3.5.4.10
   H2O + IMP ⇌ 5-Formamido-1-(5-phospho-D-ribosyl)imidazole-4-carboxamide  (cytosol)
   Genes: WP_057882350.1

6. Phosphoribosylglycinamide formyltransferase, EC 2.1.2.2
   10-Formyltetrahydrofolate + N1-(5-Phospho-D-ribosyl)glycinamide ⇌ N2-Formyl-N1-(5-phospho-D-ribosyl)glycinamide + H+ + 5,6,7,8-Tetrahydrofolate  (cytosol)
   Genes: WP_057882593.1 or WP_083495258.1

7. Phosphoribosylformylglycinamidine synthase, EC 6.3.5.3
   ATP + N2-Formyl-N1-(5-phospho-D-ribosyl)glycinamide + L-Glutamine + H2O → ADP + 2-(Formamido)-N1-(5-phospho-D-ribosyl)acetamidine + L-Glutamate + H+ + Phosphate  (cytosol)
   Genes: WP_057882790.1

8. Phosphoribosylaminoimidazole synthase, EC 6.3.3.1
   ATP + 2-(Formamido)-N1-(5-phospho-D-ribosyl)acetamidine → ADP + 5-amino-1-(5-phospho-D-ribosyl)imidazole + 2 H+ + Phosphate  (cytosol)
   Genes: WP_057883202.1

9. Phosphoribosylaminoimidazole carboxylase, EC 6.3.4.18
   5-amino-1-(5-phospho-D-ribosyl)imidazole + ATP + Bicarbonate → 5-phosphoribosyl-5-carboxyaminoimidazole + ADP + H+ + Phosphate  (cytosol)

10. Phosphoribosylaminoimidazole carboxylase (mutase rxn), EC 5.4.99.18
   5-amino-1-(5-phospho-D-ribosyl)imidazole-4-carboxylate ⇌ 5-phosphoribosyl-5-carboxyaminoimidazole  (cytosol)
   Genes: WP_057882319.1

11. Aspartate carbamoyltransferase, EC 2.1.3.2
   L-Aspartate + Carbamoyl phosphate → N-Carbamoyl-L-aspartate + H+ + Phosphate  (cytosol)
   Genes: WP_057884461.1

12. Dihydroorotase, EC 3.5.2.3
   (S)-Dihydroorotate + H2O ⇌ N-Carbamoyl-L-aspartate + H+  (cytosol)
   Genes: WP_057883553.1 or WP_057884356.1 or WP_083495428.1

13. CTP synthase (glutamine), EC 6.3.4.2
   ATP + L-Glutamine + H2O + UTP → ADP + CTP + L-Glutamate + 2 H+ + Phosphate  (cytosol)
   Genes: WP_057882717.1

14. Dihydoorotic acid dehydrogenase  irreversible, EC 1.3.99.11
   (S)-Dihydroorotate + O2 → Hydrogen peroxide + Orotate  (cytosol)

15. Orotate phosphoribosyltransferase, EC 2.4.2.10
   Orotidine 5'-phosphate + Diphosphate ⇌ Orotate + 5-Phospho-alpha-D-ribose 1-diphosphate  (cytosol)
   Genes: WP_057883783.1

16. Glutamine phosphoribosyldiphosphate amidotransferase, EC 2.4.2.14
   L-Glutamine + H2O + 5-Phospho-alpha-D-ribose 1-diphosphate → L-Glutamate + Diphosphate + 5-Phospho-beta-D-ribosylamine  (cytosol)
   Genes: WP_057882898.1

17. Phosphoribosylglycinamide synthase, EC 6.3.4.13
   ATP + Glycine + 5-Phospho-beta-D-ribosylamine ⇌ ADP + N1-(5-Phospho-D-ribosyl)glycinamide + H+ + Phosphate  (cytosol)
   Genes: WP_057882249.1 or WP_057883202.1

18. GAR transformylase-T, EC 2.1.2.-
   ATP + Formate + N1-(5-Phospho-D-ribosyl)glycinamide → ADP + N2-Formyl-N1-(5-phospho-D-ribosyl)glycinamide + H+ + Phosphate  (cytosol)
   Genes: WP_057882593.1

19. IMP dehydrogenase, EC 1.1.1.205
   H2O + IMP + Nicotinamide adenine dinucleotide → H+ + Nicotinamide adenine dinucleotide - reduced + Xanthosine 5'-phosphate  (cytosol)
   Genes: WP_057882910.1

20. GMP synthase, EC 6.3.5.2
   ATP + Ammonium + Xanthosine 5'-phosphate → AMP + GMP + 2 H+ + Diphosphate  (cytosol)
   Genes: WP_057882401.1

21. GMP synthase, EC 6.3.5.2
   ATP + L-Glutamine + H2O + Xanthosine 5'-phosphate → AMP + L-Glutamate + GMP + 2 H+ + Diphosphate  (cytosol)
   Genes: WP_057882401.1

22. Orotidine-5'-phosphate decarboxylase, EC 4.1.1.23
   H+ + Orotidine 5'-phosphate → CO2 + UMP  (cytosol)
   Genes: WP_057883974.1

23. Phosphoribosylaminoimidazolesuccinocarboxamide synthase, EC 6.3.2.6
   5-amino-1-(5-phospho-D-ribosyl)imidazole-4-carboxylate + L-Aspartate + ATP → (S)-2-[5-Amino-1-(5-phospho-D-ribosyl)imidazole-4-carboxamido]succinate + ADP + H+ + Phosphate  (cytosol)
   Genes: WP_057883476.1

Subsystem: Purine and Pyrimidine Biosynthesis